A KEGG organism pathway
Organism: Nocardia otitidiscaviarum (Prokaryotes > Bacteria > Actinomycetota > Nocardia)
Derived from the reference map by orthology, which does not show that the pathway is active here.

## Reaction sequence 1
(1) Pimeloyl-[acyl-carrier protein] => 8-Amino-7-oxononanoate. Pimeloyl-[acyl-carrier protein] + L-Alanine <=> 8-Amino-7-oxononanoate + Acyl-carrier protein + CO2 (R10124, EC 2.3.1.47). Catalysed by 8-amino-7-oxononanoate synthase: FOH10_08705, FOH10_24375.
(2) New starting compound: Pimeloyl-CoA => 8-Amino-7-oxononanoate. Pimeloyl-CoA + L-Alanine <=> 8-Amino-7-oxononanoate + CoA + CO2 (R03210, EC 2.3.1.47). Catalysed by 8-amino-7-oxononanoate synthase: FOH10_08705, FOH10_24375.
(3) 8-Amino-7-oxononanoate => 7,8-Diaminononanoate. S-Adenosyl-L-methionine + 8-Amino-7-oxononanoate <=> S-Adenosyl-4-methylthio-2-oxobutanoate + 7,8-Diaminononanoate (R03231, EC 2.6.1.62). Catalysed by adenosylmethionine---8-amino-7-oxononanoate aminotransferase: FOH10_08695.
(4) 7,8-Diaminononanoate => Dethiobiotin. ATP + 7,8-Diaminononanoate + CO2 <=> ADP + Orthophosphate + Dethiobiotin (R03182, EC 6.3.3.3). Catalysed by dethiobiotin synthetase: bioD (FOH10_08710).
(5) Dethiobiotin => Biotin. Dethiobiotin + Sulfur donor + 2 S-Adenosyl-L-methionine + 2 e- + 2 H+ <=> Biotin + 2 L-Methionine + 2 5'-Deoxyadenosine (R01078, EC 2.8.1.6). Catalysed by biotin synthase: bioB (FOH10_08725).

## Further reactions
* Malonyl-[acp] methyl ester => 3-Ketoglutaryl-[acp] methyl ester. Malonyl-[acp] methyl ester + Malonyl-[acyl-carrier protein] <=> 3-Ketoglutaryl-[acp] methyl ester + CO2 + Acyl-carrier protein (R10115, EC 2.3.1.179). Catalysed by 3-oxoacyl-[acyl-carrier-protein] synthase II: FOH10_09330.
* 3-Ketoglutaryl-[acp] methyl ester => 3-Hydroxyglutaryl-[acp] methyl ester. 3-Ketoglutaryl-[acp] methyl ester + NADPH + H+ <=> 3-Hydroxyglutaryl-[acp] methyl ester + NADP+ (R10116, EC 1.1.1.100). Catalysed by 3-oxoacyl-[acyl-carrier protein] reductase: FOH10_32855, FOH10_08185, FOH10_27460, FOH10_28615, FOH10_18340, FOH10_11100, FOH10_15660, FOH10_01715.
* Glutaryl-[acp] methyl ester => 3-Ketopimeloyl-[acp] methyl ester. Glutaryl-[acp] methyl ester + Malonyl-[acyl-carrier protein] <=> 3-Ketopimeloyl-[acp] methyl ester + CO2 + Acyl-carrier protein (R10119, EC 2.3.1.179). Catalysed by 3-oxoacyl-[acyl-carrier-protein] synthase II: FOH10_09330.
* 3-Ketopimeloyl-[acp] methyl ester => 3-Hydroxypimeloyl-[acp] methyl ester. 3-Ketopimeloyl-[acp] methyl ester + NADPH + H+ <=> 3-Hydroxypimeloyl-[acp] methyl ester + NADP+ (R10120, EC 1.1.1.100). Catalysed by 3-oxoacyl-[acyl-carrier protein] reductase: FOH10_32855, FOH10_08185, FOH10_27460, FOH10_28615, FOH10_18340, FOH10_11100, FOH10_15660, FOH10_01715.
* 8-Amino-7-(carboxyamino)nonanoate => Dethiobiotin. 8-Amino-7-(carboxyamino)nonanoate + ATP <=> Dethiobiotin + ADP + Orthophosphate (R12934, EC 6.3.3.3). Catalysed by dethiobiotin synthetase: bioD.
* Biotin => Biotinyl-5'-AMP. ATP + Biotin <=> Diphosphate + Biotinyl-5'-AMP (R01074, EC 6.3.4.15). Catalysed by BirA family transcriptional regulator, biotin operon repressor / biotin---[acetyl-CoA-carboxylase] ligase: FOH10_25450.
* Biotinyl-5'-AMP => Holo-[carboxylase]. Biotinyl-5'-AMP + Apo-[carboxylase] <=> AMP + Holo-[carboxylase] (R05145, EC 6.3.4.15). Catalysed by BirA family transcriptional regulator, biotin operon repressor / biotin---[acetyl-CoA-carboxylase] ligase: FOH10_25450.

Name of this pathway: Biotin metabolism - Nocardia otitidiscaviarum
KEGG pathway nod00780
Class: Metabolism > Metabolism of cofactors and vitamins

## Modules complete in this genome
* Biotin biosynthesis, pimeloyl-ACP/CoA => biotin (M00123)
